Organism: Petunia axillaris
Source: MapMan bin assignment (PLAZA 5.0)

Genes assigned to this bin (1):
- Peaxi162Scf00853g00316

MapMan bin: Protein modification > glycosylation > N-linked glycosylation > dolichol-phosphate-linked oligosaccharide precursor assembly > alpha-1,6 mannosyltransferase (ALG12)
Identifier: 18.1.1.4.6
Parent bin: Protein modification > glycosylation > N-linked glycosylation > dolichol-phosphate-linked oligosaccharide precursor assembly
